Organism: Acer truncatum
Source: MapMan bin assignment (PLAZA 5.0)

Genes assigned to this bin (2):
- Atru.chr3.2102
- Atru.chr3.2395

MapMan bin: Photosynthesis > photophosphorylation > photosystem II > repair and reassembly cycle > assembly factor (MET1)
Identifier: 1.1.1.4.7
Parent bin: Photosynthesis > photophosphorylation > photosystem II > repair and reassembly cycle
